A pathway in Bos taurus.

How the pathway is wired (the order is not curated; it follows the arrows of the diagram):
1. Ribose-5-P => PRPP (catalysed by PRPS1, PRPPs)
2. PRPP => SAICARP (dashed line)
3. SAICARP => SAICA-riboside
4. SAICARP => AICARP + Hypoxanthine + 2'-deoxyinosine + Xanthine (catalysed by ADSL; Rhea 23921)
5. AICARP => AICA-riboside
6. AICARP => FAICARP (catalysed by ATIC; Rhea 22193)
7. FAICARP => IMP (catalysed by ATIC; Rhea 18447)
8. IMP => S-AMP (catalysed by ADSS2; Rhea 15754)
9. IMP => XMP (catalysed by IMPDH1; Rhea 11709)
10. IMP => Inosine (Rhea 27719)
11. S-AMP => Succinyladenosine
12. S-AMP => AMP (catalysed by ADSL; Rhea 16854)
13. AMP => ADP (Rhea 11462)
14. AMP => IMP (catalysed by AMPD1; Rhea 14778)
15. AMP => Adenosine (Rhea 29376)
16. ADP => ATP (Rhea 30657)
17. ADP => dADP (catalysed by RR; Rhea 28036)
18. dADP => dATP (Rhea 27675)
19. dADP => dAMP (Rhea 23102)
20. dAMP => 2'-Deoxyadenosine (Rhea 29372)
21. 2'-Deoxyadenosine -> 2'-Deoxyadenosine
22. 2'-Deoxyadenosine => Adenine (catalysed by PNP; Rhea 27743)
23. 2'-Deoxyadenosine => 2'-deoxyinosine (catalysed by ADA; Rhea 28191)
24. Adenine => AMP (catalysed by APRT; Rhea 16611)
25. Adenine => 2,8-Dihydroxyadenine (catalysed by XDH; dashed line)
26. 2'-deoxyinosine => Hypoxanthine (catalysed by PNP; Rhea 27751)
27. Hypoxanthine => IMP (catalysed by HPRT1; Rhea 17975)
28. Hypoxanthine => Xanthine (catalysed by XDH; Rhea 24671)
29. Xanthine => Urate (catalysed by XDH; Rhea 16670)
30. Urate -> Urate
31. Adenosine -> Adenosine
32. Adenosine => Inosine (catalysed by ADA; dashed line; Rhea 24409)
33. Adenosine => Adenine (catalysed by PNP; Rhea 18670)
34. Inosine -> Inosine
35. Inosine => Hypoxanthine (catalysed by PNP; Rhea 16658)
36. XMP => GMP (Rhea 18302)
37. XMP => Xanthosine (Rhea 28531)
38. GMP => GDP (Rhea 20781)
39. GMP => Guanosine (Rhea 27715)
40. GDP => GTP (Rhea 29865)
41. GDP => dGDP (catalysed by RR; Rhea 28032)
42. dGDP => dGTP (Rhea 27691)
43. dGDP => dGMP (Rhea 12699)
44. dGMP => 2-Deoxyguanosine (Rhea 19203)
45. 2-Deoxyguanosine => dGMP (catalysed by DGUOK; Rhea 19202)
46. 2-Deoxyguanosine => Guanine (catalysed by PNP; Rhea 27739)
47. Guanine => GMP (catalysed by HPRT1; Rhea 25426)
48. Guanine => Xanthine (Rhea 14666)
49. Guanosine -> Guanosine
50. Guanosine => Guanine (catalysed by PNP; Rhea 13234)
51. Xanthosine => Xanthine (catalysed by PNP; Rhea 27639)
52. ITP => IMP (catalysed by ITPA; Rhea 29400)

Members (13): APRT, ATIC, ADA, ADSL, PRPS1, ADSS2, IMPDH1, HPRT1, DGUOK, AMPD1, PNP, ITPA, XDH

Compounds: PRPP, ATP, XMP, SAICARP, AICA-riboside, AMP, Xanthosine, 2'-Deoxyadenosine, Inosine, GDP, Ribose-5-P, SAICA-riboside, dGDP, Succinyladenosine, dATP, AICARP, 2,8-Dihydroxyadenine, dADP, Adenosine, dAMP, ITP, Hypoxanthine, Guanosine, S-AMP, Xanthine, ADP, GTP, dGTP, Urate, Adenine, Guanine, dGMP, FAICARP, 2-Deoxyguanosine, GMP, 2'-deoxyinosine, IMP

Pathway name: Purine metabolism
Organism: Bos taurus. WikiPathways WP4792.
This pathway was inferred from Homo sapiens pathway WP4792.gpml (WP4792_r137905) with a 88.0% conversion rate.
Classified as: purine metabolic pathway

Overview of purine metabolism.  Metabolic markers are highlighted in red, with graphical arrows indicating if a marker is present in higher or lower concentrations compared to normal (healthy) levels.

This pathway was inspired by Chapter 13, edition 5 of the book of Blau (in press). The full version including disorders, based on ed. 4, can be found here.

Proteins on this pathway have targeted assays available via the CPTAC Assay Portal.

Linked pathways: More detail: Purine metabolism and related disorders
Diagram labels: 8 steps involved
Notes on components:
- ADA: aka Adenosine deaminase
- ITP: is a nucleoside triphosphate(4−)
- ADSS2: Adenylosuccinate synthetase isozyme 2
- S-AMP: succinyladenosine monophosphate
- RR: ribonucleotide reductase
References:
- Su, H et al. (2014) Chapter 5 Combined Immune Deficiencies https://doi.org/10.1016/B978-0-12-405546-9.00005-4. DOI 10.1016/B978-0-12-405546-9.00005-4
- Blau, N. et al. (2014) Physician's Guide to the Diagnosis, Treatment, and Follow-Up of Inherited Metabolic Diseases, Chapter 11 and 41 ISBN 978-3-642-40337-8. ISBN 9783642403378